GMP biosynthesis in Novosphingobium ginsenosidimutans

Class: Purine metabolism. Proteins placed by automatic annotation (unreviewed entries).

Sub-pathway: GMP from XMP (L-Gln route)
Step 1 of 1: GMP synthase (glutamine-hydrolyzing) (EC 6.3.5.2). Genes: guaA (FRF71_07490, A0A5B8S5G0)
  XMP + L-glutamine + ATP + H2O = GMP + L-glutamate + AMP + diphosphate + 2 H(+) [RHEA:11680]
